Organism: Candidatus Moranella endobia PCVAL, genome GCF_000364725.1 (Gammaproteobacteria); 1 of 6 orthologous groups of one pathway present.

- SuhB, Archaeal fructose-1,6-bisphosphatase (COG0483; EC 3.1.3.11): MPC_RS00430 (WP_013975651.1, 261 aa)
Not found in this genome: PpsA (COG0574), PckA (COG1866), PckG (COG1274), Fbp (COG0158), FbpC (COG3855)

Pathway or system: Gluconeogenesis.
